AMPD2
Organism: Homo sapiens

Predicted complexes listed under this subunit:
1. AMPD2, TRMT1 [hu.MAP]
2. AMPD2, EPS8 [hu.MAP2]
3. AMPD2, METTL1 [hu.MAP]
4. PAGE1, AMPD2 [hu.MAP3]
5. PAGE1, AMPD2, DDX49 [hu.MAP3]
6. ACLY, AMPD2, KLHL25 [hu.MAP3]
7. AMPD2, TC2N, GPBP1L1 [hu.MAP3]
8. PAGE1, AMPD2, DGUOK, DDX49 [hu.MAP3]
9. AMPD2, CCDC198, TRMT1, METTL1 [hu.MAP]
10. METAP2, AMPD2, TC2N, GPBP1L1 [hu.MAP3]
11. PAGE1, ELAVL4, AMPD2, DGUOK, DDX49 [hu.MAP3]